A KEGG organism pathway
Organism: Flavobacterium bizetiae (Prokaryotes > Bacteria > Bacteroidota > Flavobacterium)
Genes are placed on KEGG's reference pathway by orthology. The organism may not use every step.

[Reaction sequence 1]
1) D-Galactose <=> alpha-D-Galactose (R10619, EC 5.1.3.3). Catalysed by aldose 1-epimerase: L0669_05705, L0669_05785, L0669_14775, L0669_15680, L0669_15825.
2) alpha-D-Galactose => alpha-D-Galactose 1-phosphate. ATP + alpha-D-Galactose <=> ADP + alpha-D-Galactose 1-phosphate (R01092, EC 2.7.1.6). Catalysed by galactokinase: galK (L0669_05700), L0669_12190.
3) alpha-D-Galactose 1-phosphate + UDP-glucose <=> UDP-alpha-D-galactose + D-Glucose 1-phosphate. UDP-glucose + alpha-D-Galactose 1-phosphate <=> D-Glucose 1-phosphate + UDP-alpha-D-galactose (R00955, EC 2.7.7.12). Catalysed by UDPglucose--hexose-1-phosphate uridylyltransferase: L0669_05695.
4) UDP-alpha-D-galactose <=> UDP-glucose. UDP-glucose <=> UDP-alpha-D-galactose (R00291, EC 5.1.3.2). Catalysed by UDP-glucose 4-epimerase: galE (L0669_08965).

[Further reactions]
D-Tagatose 6-phosphate <=> D-Tagatose 1,6-bisphosphate. D-Tagatose 6-phosphate + ATP <=> D-Tagatose 1,6-bisphosphate + ADP (R03236, EC 2.7.1.11). Catalysed by 6-phosphofructokinase 1: pfkA (L0669_20490).
D-Tagatose 6-phosphate <=> D-Tagatose 1,6-bisphosphate. CTP + D-Tagatose 6-phosphate <=> CDP + D-Tagatose 1,6-bisphosphate (R03237, EC 2.7.1.11). Catalysed by 6-phosphofructokinase 1: pfkA.
D-Tagatose 6-phosphate <=> D-Tagatose 1,6-bisphosphate. UTP + D-Tagatose 6-phosphate <=> UDP + D-Tagatose 1,6-bisphosphate (R03238, EC 2.7.1.11). Catalysed by 6-phosphofructokinase 1: pfkA.
D-Tagatose 6-phosphate <=> D-Tagatose 1,6-bisphosphate. ITP + D-Tagatose 6-phosphate <=> IDP + D-Tagatose 1,6-bisphosphate (R03239, EC 2.7.1.11). Catalysed by 6-phosphofructokinase 1: pfkA.
D-Galactose <=> D-Tagatose (R13545, EC 5.3.1.4). Catalysed by L-arabinose isomerase: araA (L0669_05780).
Lactose => alpha-D-Glucose + D-Galactose. Lactose + H2O <=> alpha-D-Glucose + D-Galactose (R01678, EC 3.2.1.23). Catalysed by beta-galactosidase: L0669_03960, L0669_14445, L0669_18650, L0669_18745, L0669_20630.
alpha-D-Glucose <=> alpha-D-Glucose 6-phosphate. ATP + alpha-D-Glucose <=> ADP + alpha-D-Glucose 6-phosphate (R01786, EC 2.7.1.2). Catalysed by glucokinase: L0669_15790.
Galactan => D-Galactose. Galactan + H2O <=> D-Galactose + Galactan (R01105, EC 3.2.1.23). Catalysed by beta-galactosidase: L0669_03960, L0669_14445, L0669_18650, L0669_18745, L0669_20630; beta-galactosidase: L0669_12155.
alpha-D-Galactosyl-(1->3)-1D-myo-inositol <=> D-Galactose + myo-Inositol. alpha-D-Galactosyl-(1->3)-1D-myo-inositol + H2O <=> myo-Inositol + D-Galactose (R01194, EC 3.2.1.22). Catalysed by alpha-galactosidase: L0669_14710, L0669_14720, L0669_15300, L0669_17835, L0669_23015.
Raffinose => Sucrose. Raffinose + H2O <=> D-Galactose + Sucrose (R01103, EC 3.2.1.22). Catalysed by alpha-galactosidase: L0669_14710, L0669_14720, L0669_15300, L0669_17835, L0669_23015.
Sucrose => D-Glucose + D-Fructose. Sucrose + H2O <=> D-Fructose + D-Glucose (R00801, EC 3.2.1.20). Catalysed by alpha-glucosidase: L0669_03950, L0669_14780, L0669_17380, L0669_17695, L0669_19470.
Melibiose => D-Galactose + D-Glucose. Melibiose + H2O <=> D-Galactose + D-Glucose (R01101, EC 3.2.1.22). Catalysed by alpha-galactosidase: L0669_14710, L0669_14720, L0669_15300, L0669_17835, L0669_23015.
Stachyose => D-Galactose + Raffinose. Stachyose + H2O <=> Raffinose + D-Galactose (R03634, EC 3.2.1.22). Catalysed by alpha-galactosidase: L0669_14710, L0669_14720, L0669_15300, L0669_17835, L0669_23015.
D-Gal alpha 1->6D-Gal alpha 1->6D-Glucose => Melibiose + D-Galactose. D-Gal alpha 1->6D-Gal alpha 1->6D-Glucose + H2O <=> D-Galactose + Melibiose (R05549, EC 3.2.1.22). Catalysed by alpha-galactosidase: L0669_14710, L0669_14720, L0669_15300, L0669_17835, L0669_23015.
D-Glucose 1-phosphate <=> alpha-D-Glucose 6-phosphate (R00959, EC 5.4.2.2). Catalysed by phosphoglucomutase: L0669_00655.
3-beta-D-Galactosyl-sn-glycerol <=> Glycerol + D-Galactose. 3-beta-D-Galactosyl-sn-glycerol + H2O <=> D-Galactose + Glycerol (R01104, EC 3.2.1.22). Catalysed by alpha-galactosidase: L0669_14710, L0669_14720, L0669_15300, L0669_17835, L0669_23015.
Epimelibiose <=> D-Mannose + D-Galactose. Epimelibiose + H2O <=> D-Mannose + D-Galactose (R01329, EC 3.2.1.22). Catalysed by alpha-galactosidase: L0669_14710, L0669_14720, L0669_15300, L0669_17835, L0669_23015.
Melibiitol <=> D-Sorbitol + D-Galactose. Melibiitol + H2O <=> D-Sorbitol + D-Galactose (R02926, EC 3.2.1.22). Catalysed by alpha-galactosidase: L0669_14710, L0669_14720, L0669_15300, L0669_17835, L0669_23015.

Name of this pathway: Galactose metabolism - Flavobacterium bizetiae
KEGG pathway fbi00052
Class: Metabolism > Carbohydrate metabolism

[Modules complete in this genome]
Galactose degradation, Leloir pathway, galactose => alpha-D-glucose-1P (M00632)
UDP-Gal biosynthesis, Gal => UDP-Gal (M00554)
